Nicotinate and nicotinamide metabolism - Fluviicola taffensis
KEGG pathway fte00760
Organism: Fluviicola taffensis (Prokaryotes > Bacteria > Bacteroidota > Fluviicola)
Projected from a reference pathway through KEGG orthologs, so not all of it need apply to this organism.
Class: Metabolism > Metabolism of cofactors and vitamins

NAD biosynthesis, aspartate => quinolinate => NAD (module M00115, partly present):
(1) L-Aspartate => Iminoaspartate. Reaction R00481 or R07410 or R07407. No gene is listed for this step.
(2) Iminoaspartate => Quinolinate. Reaction R04292. No gene is listed for this step.
(3) Quinolinate => Nicotinate D-ribonucleotide. Nicotinate D-ribonucleotide + Diphosphate + CO2 <=> Quinolinate + 5-Phospho-alpha-D-ribose 1-diphosphate (R03348, EC 2.4.2.19). Catalysed by nicotinate-nucleotide pyrophosphorylase (carboxylating): Fluta_0712.
(4) Nicotinate D-ribonucleotide <=> Deamino-NAD+. ATP + Nicotinate D-ribonucleotide <=> Diphosphate + Deamino-NAD+ (R03005, EC 2.7.7.18). Catalysed by nicotinate-nucleotide adenylyltransferase: Fluta_1661.
(5) Deamino-NAD+ => NAD+. ATP + Deamino-NAD+ + Ammonia <=> AMP + Diphosphate + NAD+ (R00189, EC 6.3.1.5). Catalysed by NAD+ synthase: Fluta_2271.

Further reactions:
- Nicotinate D-ribonucleotide => Nicotinate D-ribonucleoside. Nicotinate D-ribonucleotide + H2O <=> Nicotinate D-ribonucleoside + Orthophosphate (R03346, EC 3.1.3.5). Catalysed by 5'-nucleotidase: Fluta_2744; 5'/3'-nucleotidase: Fluta_1206.
- Nicotinate D-ribonucleoside <=> Nicotinate. Nicotinate D-ribonucleoside + Orthophosphate <=> Nicotinate + alpha-D-Ribose 1-phosphate + H+ (R02295, EC 2.4.2.1). Catalysed by purine-nucleoside phosphorylase: Fluta_2847.
- Nicotinamide D-ribonucleotide <=> NAD+. ATP + Nicotinamide D-ribonucleotide <=> Diphosphate + NAD+ (R00137, EC 2.7.7.18). Catalysed by nicotinate-nucleotide adenylyltransferase: Fluta_1661.
- NAD+ => NADP+. ATP + NAD+ <=> ADP + NADP+ (R00104, EC 2.7.1.23). Catalysed by NAD+ kinase: Fluta_0110.
- NAD+ => Nicotinamide. NAD+ + Histone N6-acetyl-L-lysine + H2O <=> Nicotinamide + Histone-L-lysine + O-Acetyl-ADP-ribose + H+ (R10633, EC 2.3.1.286). Catalysed by NAD-dependent protein deacetylase/lipoamidase: Fluta_1832.
- NAD+ => Nicotinamide. NAD+ + Protein N6-acetyl-L-lysine + H2O <=> Nicotinamide + Protein lysine + O-Acetyl-ADP-ribose + H+ (R10634, EC 2.3.1.286). Catalysed by NAD-dependent protein deacetylase/lipoamidase: Fluta_1832.
- NAD+ <=> NADP+. NADPH + NAD+ + H+ <=> NADP+ + NADH + H+ (R13176, EC 7.1.1.1). Catalysed by proton-translocating NAD(P)+ transhydrogenase subunit alpha: Fluta_1132, Fluta_1133; proton-translocating NAD(P)+ transhydrogenase subunit beta: Fluta_1131.
- Nicotinamide D-ribonucleotide => Nicotinamide-beta-riboside. Nicotinamide D-ribonucleotide + H2O <=> Nicotinamide-beta-riboside + Orthophosphate (R02323, EC 3.1.3.5). Catalysed by 5'-nucleotidase: Fluta_2744; 5'/3'-nucleotidase: Fluta_1206.
- Nicotinamide-beta-riboside <=> Nicotinamide. Nicotinamide-beta-riboside + Orthophosphate <=> Nicotinamide + alpha-D-Ribose 1-phosphate (R02294, EC 2.4.2.1). Catalysed by purine-nucleoside phosphorylase: Fluta_2847.
